Lus10012257.g targets
Linum usitatissimum, PlantRegMap

Method: promoter motif matches that lie in conserved elements or pass the FunTFBS conservation filter

Targets with a functional binding site (FunTFBS) (188):
Lus10027355.g, Lus10014029.g, Lus10025153.g, Lus10032762.g, Lus10040629.g, Lus10015007.g, Lus10001571.g, Lus10013216.g, Lus10037336.g, Lus10005939.g, Lus10010881.g, Lus10011091.g, Lus10019790.g, Lus10038553.g, Lus10034378.g, Lus10002481.g, Lus10026008.g, Lus10009252.g, Lus10027267.g, Lus10024815.g, Lus10034375.g, Lus10013412.g, Lus10032494.g, Lus10001572.g, Lus10040263.g,
Lus10034232.g, Lus10037856.g, Lus10028746.g, Lus10006696.g, Lus10003366.g, Lus10003788.g, Lus10026712.g, Lus10017418.g, Lus10020370.g, Lus10006837.g, Lus10011924.g, Lus10030017.g, Lus10028442.g, Lus10022024.g, Lus10024173.g, Lus10027316.g, Lus10024245.g, Lus10024808.g, Lus10034964.g, Lus10042296.g, Lus10023819.g, Lus10020366.g, Lus10036659.g, Lus10004697.g, Lus10008170.g,
Lus10021765.g, Lus10008038.g, Lus10006019.g, Lus10009188.g, Lus10018007.g, Lus10001465.g, Lus10004796.g, Lus10018853.g, Lus10004973.g, Lus10035200.g, Lus10001895.g, Lus10038064.g, Lus10015411.g, Lus10018180.g, Lus10029371.g, Lus10035760.g, Lus10004600.g, Lus10011771.g, Lus10036188.g, Lus10019889.g, Lus10006070.g, Lus10018822.g, Lus10021309.g, Lus10018905.g, Lus10032768.g,
Lus10022303.g, Lus10013167.g, Lus10004393.g, Lus10011911.g, Lus10027165.g, Lus10024051.g, Lus10040897.g, Lus10002894.g, Lus10041021.g, Lus10021375.g, Lus10029990.g, Lus10003658.g, Lus10035297.g, Lus10006576.g, Lus10004645.g, Lus10039366.g, Lus10036890.g, Lus10039163.g, Lus10039367.g, Lus10016856.g, Lus10043040.g, Lus10032346.g, Lus10026880.g, Lus10024770.g, Lus10030735.g,
Lus10008590.g, Lus10030665.g, Lus10026714.g, Lus10034324.g, Lus10008254.g, Lus10005298.g, Lus10013000.g, Lus10008207.g, Lus10038598.g, Lus10041895.g, Lus10022866.g, Lus10003447.g, Lus10028613.g, Lus10040264.g, Lus10030841.g, Lus10002440.g, Lus10006305.g, Lus10042028.g, Lus10019509.g, Lus10001923.g, Lus10012225.g, Lus10030454.g, Lus10013224.g, Lus10021307.g, Lus10020941.g,
Lus10032031.g, Lus10028599.g, Lus10031780.g, Lus10041635.g, Lus10016530.g, Lus10000764.g, Lus10006613.g, Lus10004046.g, Lus10042026.g, Lus10032708.g, Lus10003977.g, Lus10005077.g, Lus10006664.g, Lus10029042.g, Lus10034223.g, Lus10042223.g, Lus10031435.g, Lus10014118.g, Lus10012963.g, Lus10032641.g, Lus10012071.g, Lus10025115.g, Lus10014300.g, Lus10004974.g, Lus10009451.g,
Lus10042566.g, Lus10031106.g, Lus10024328.g, Lus10035659.g, Lus10020246.g, Lus10026127.g, Lus10008598.g, Lus10012541.g, Lus10034247.g, Lus10041419.g, Lus10017898.g, Lus10016927.g, Lus10014864.g, Lus10016422.g, Lus10010092.g, Lus10017681.g, Lus10006528.g, Lus10042298.g, Lus10024014.g, Lus10041538.g, Lus10013170.g, Lus10040798.g, Lus10003609.g, Lus10031253.g, Lus10023820.g,
Lus10025351.g, Lus10037737.g, Lus10017634.g, Lus10000787.g, Lus10037167.g, Lus10043033.g, Lus10043199.g, Lus10011132.g, Lus10008130.g, Lus10030281.g, Lus10003241.g, Lus10001251.g, Lus10009301.g
